Tricarboxylic acid cycle in Palleronia caenipelagi

Class: Carbohydrate metabolism. Proteins placed by automatic annotation (unreviewed entries).

Sub-pathway: isocitrate from oxaloacetate
Step 1 of 2: citrate synthase (unknown stereospecificity) (EC 2.3.3.16); citrate (Si)-synthase (EC 2.3.3.1). Genes: gltA (FEV53_02100, A0A547Q9B5)
  oxaloacetate + acetyl-CoA + H2O = citrate + CoA + H(+) [RHEA:16845]
Step 2 of 2: aconitate hydratase (EC 4.2.1.3); 2-methylisocitrate dehydratase (EC 4.2.1.99). Genes: acnA (FEV53_09155, A0A547Q325)
  citrate = D-threo-isocitrate [RHEA:10336]
  (2S,3R)-3-hydroxybutane-1,2,3-tricarboxylate = 2-methyl-cis-aconitate + H2O [RHEA:17941]

Sub-pathway: succinate from succinyl-CoA (ligase route)
Step 1 of 1: succinate--CoA ligase (ADP-forming) (EC 6.2.1.5); succinate--CoA ligase (GDP-forming) (EC 6.2.1.4). Genes: sucD (FEV53_00660, A0A547QAY7)
  succinate + ATP + CoA = succinyl-CoA + ADP + phosphate [RHEA:17661]
  GTP + succinate + CoA = succinyl-CoA + GDP + phosphate [RHEA:22120]
Step 1 of 1: succinate--CoA ligase (ADP-forming) (EC 6.2.1.5); succinate--CoA ligase (GDP-forming) (EC 6.2.1.4); malate--CoA ligase (EC 6.2.1.9). Genes: sucC (FEV53_00670, A0A547QAZ3)
  succinate + ATP + CoA = succinyl-CoA + ADP + phosphate [RHEA:17661]
  GTP + succinate + CoA = succinyl-CoA + GDP + phosphate [RHEA:22120]
  (S)-malate + ATP + CoA = (S)-malyl-CoA + ADP + phosphate [RHEA:26193]

Sub-pathway: fumarate from succinate (eukaryal route)
Step 1 of 1: succinate dehydrogenase (EC 1.3.5.1). Genes: FEV53_00340 (A0A547QAT6), FEV53_00350 (A0A547QAU0)
  a quinone + succinate = fumarate + a quinol [RHEA:40523]

Not placed at a step:
Other members. Genes: FEV53_14440 (A0A547PQ45), sdhD (FEV53_00335, A0A547QAT8)
